Target: Prmt9
Organism: Rattus norvegicus (translated from human by orthology)
Evidence: text mining, prediction, high-throughput screens or automatic expansion of pathway diagrams; not curated as such by hand
Identifier: D3ZDR5

Text-mined or predicted regulation:
Transcription factors without a cited paper, each regulates transcription of Prmt9: A0A8I5ZMQ8, E2f4, Esr1, Ets1, Foxa1, Tfap2c [PAZAR, DoRothEA confidence D]; A6KC47 [PAZAR, ReMap, DoRothEA confidence B]